Alanine, aspartate and glutamate metabolism in Trichomonas vaginalis G3
Subsystem of Path2Models BMID000000141315, a genome-scale metabolic model of Trichomonas vaginalis G3. It holds 15 reactions and 20 genes.
The model assigns no subsystems; reactions are grouped by the KEGG pathway of their KEGG reaction, so a group may be only a fragment of its pathway. Arrows are two-way because the pipeline did not curate directions.

1. L-Glutamate:ammonia ligase (ADP-forming) (MNXR32767_i), EC 6.3.1.2
   H(+) + L-glutamine zwitterion + ADP + phosphate <=> NH4(+) + ATP + L-glutamate  (intracellular)
   Genes: TVAG_415140 or TVAG_134820
   KEGG R00253

2. L-Aspartate:2-oxoglutarate aminotransferase (MNXR32641_i), EC 2.6.1.1
   oxaloacetate + L-glutamate <=> 2-oxoglutarate + L-aspartate(1-)  (intracellular)
   Genes: TVAG_020800 or TVAG_268020 or TVAG_419720 or TVAG_430210 or TVAG_431780 or TVAG_074600 or TVAG_088220 or TVAG_098820 or TVAG_132440 or TVAG_136210 or TVAG_379550
   KEGG R00355

3. L-Alanine:2-oxoglutarate aminotransferase (MNXR32635_i), EC 2.6.1.2
   pyruvate + L-glutamate <=> 2-oxoglutarate + L-alanine zwitterion  (intracellular)
   Genes: TVAG_074600 or TVAG_088220 or TVAG_098820 or TVAG_132440 or TVAG_136210 or TVAG_379550 or TVAG_020800 or TVAG_268020 or TVAG_419720 or TVAG_430210 or TVAG_431780
   KEGG R00258

4. L-Glutamate:NADP+ oxidoreductase (deaminating) (MNXR33333_i), EC 1.4.1.13, 1.4.1.2, 1.4.1.3, 1.4.1.4
   H2O + NADP(+) + L-glutamate <=> H(+) + NH4(+) + 2-oxoglutarate + NADPH  (intracellular)
   Genes: TVAG_025910 or TVAG_025980 or TVAG_196700 or TVAG_020800 or TVAG_268020 or TVAG_419720 or TVAG_430210 or TVAG_431780
   KEGG R00248

5. L-glutamate:NAD+ oxidoreductase (deaminating) (MNXR32818_i), EC 1.4.1.2, 1.4.1.3, 1.4.1.4
   H2O + NAD(+) + L-glutamate <=> H(+) + NADH(2-) + NH4(+) + 2-oxoglutarate  (intracellular)
   Genes: TVAG_025910 or TVAG_025980 or TVAG_196700 or TVAG_020800 or TVAG_268020 or TVAG_419720 or TVAG_430210 or TVAG_431780
   KEGG R00243

6. L-glutamate:NAD+ oxidoreductase (transaminating) (MNXR31608_i), EC 1.4.1.14
   H(+) + NADH(2-) + 2-oxoglutarate + L-glutamine zwitterion <=> NAD(+) + 2 L-glutamate  (intracellular)
   Genes: TVAG_020800 or TVAG_025910 or TVAG_025980 or TVAG_196700 or TVAG_268020 or TVAG_419720 or TVAG_430210 or TVAG_431780
   KEGG R00093

7. L-Glutamine amidohydrolase (MNXR32746_i), EC 1.4.1.13, 1.4.7.1, 3.5.1.2, 3.5.1.38, 4.3.3.6, 6.3.5.4, 6.3.5.5
   H2O + L-glutamine zwitterion <=> NH4(+) + L-glutamate  (intracellular)
   Genes: TVAG_134820 or TVAG_415140
   KEGG R00256

8. L-glutamine:D-fructose-6-phosphate isomerase (deaminating) (MNXR37162_i), EC 2.6.1.16
   L-glutamine zwitterion + beta-D-fructofuranose 6-phosphate(2-) <=> 2-ammonio-2-deoxy-D-glucopyranose 6-phosphate(1-) + L-glutamate  (intracellular)
   Genes: TVAG_011780 or TVAG_478320
   KEGG R00768

9. L-aspartate:L-glutamine amido-ligase (AMP-forming) (MNXR33036_i), EC 6.3.5.4
   H2O + ATP + L-glutamine zwitterion + L-aspartate(1-) <=> H(+) + diphosphate(3-) + AMP + L-asparagine zwitterion + L-glutamate  (intracellular)
   Genes: TVAG_258340 or TVAG_340510
   KEGG R00578

10. L-aspartate:ammonia ligase (AMP-forming) (MNXR844_i), EC 6.3.1.1, 6.3.5.4
   H(+) + diphosphate(3-) + AMP + L-asparagine zwitterion <=> NH4(+) + ATP + L-aspartate(1-)  (intracellular)
   Genes: TVAG_340510 or TVAG_258340
   KEGG R00483

11. L-Asparagine amidohydrolase (MNXR842_i), EC 3.5.1.1, 3.5.1.38, 3.5.5.4
   NH4(+) + L-aspartate(1-) <=> L-asparagine zwitterion + H2O  (intracellular)
   Genes: TVAG_258340 or TVAG_340510
   KEGG R00485

12. L-alanine:oxaloacetate aminotransferase (MNXR14595_i), EC 2.6.1.12
   pyruvate + L-aspartate(1-) <=> L-alanine zwitterion + oxaloacetate  (intracellular)
   Genes: TVAG_074600 or TVAG_088220 or TVAG_098820 or TVAG_132440 or TVAG_136210 or TVAG_379550
   KEGG R00400

13. L-Alanine:glyoxylate aminotransferase (MNXR574_i), EC 2.6.1.44
   pyruvate + glycine <=> L-alanine zwitterion + glyoxylate  (intracellular)
   Genes: TVAG_074600 or TVAG_088220 or TVAG_098820 or TVAG_132440 or TVAG_136210 or TVAG_379550
   KEGG R00369

14. L-Alanine:NAD+ oxidoreductase (deaminating) (MNXR621_i), EC 1.4.1.1
   H2O + L-alanine zwitterion + NAD(+) <=> H(+) + NADH(2-) + NH4(+) + pyruvate  (intracellular)
   Genes: TVAG_074600 or TVAG_088220 or TVAG_098820 or TVAG_132440 or TVAG_136210 or TVAG_379550
   KEGG R00396

15. L-Glutamate:NADP+ oxidoreductase (transaminating) (MNXR31609_i), EC 1.4.1.13
   H(+) + 2-oxoglutarate + L-glutamine zwitterion + NADPH <=> NADP(+) + 2 L-glutamate  (intracellular)
   Genes: TVAG_020800 or TVAG_025910 or TVAG_025980 or TVAG_196700 or TVAG_268020 or TVAG_419720 or TVAG_430210 or TVAG_431780
   KEGG R00114